Lectin pathway of complement activation

Organism: Xenopus tropicalis
Source: Reactome R-XTR-166662; GO: complement activation, lectin pathway (GO:0001867)

Inferred computationally, by protein orthology, from the curated human pathway; names of forms and residue numbers follow that pathway's proteins.

Evidence (PubMed): 9041627, 22691502, 10946292, 11532276, 20375619, 15728497, 16948640, 12396008, 15653690, 15199963, 20673767, 10330290, 15060079

Part of: Creation of C4 and C2 activators
Contains the pathways:
- Ficolins bind to repetitive carbohydrate structures on the target cell surface

Participating genes (sub-pathways included) (4): LOC594984, MGC107780, masp1, masp2